# Flavonoid biosynthesis - Macadamia integrifolia (macadamia nut)
KEGG pathway ming00941
Organism: Macadamia integrifolia (macadamia nut) (Eukaryotes > Plants > Eudicots > Protea family)
Derived from the reference map by orthology, which does not show that the pathway is active here.
Class: Metabolism > Biosynthesis of other secondary metabolites

Flavonoids are a major class of plant secondary metabolites that serves a multitude of functions including pigments and antioxidant activity. Flavonoids are synthesized from phenylpropanoid derivatives by condensation with malonyl-CoA. For example, condensation of p-coumaroyl-CoA (C6-C3) with three malonyl-CoA (C3) molecules results in naringenin chalcone with a diphenylpropane (C6-C3-C6) unit, which is converted to naringenin with the flavone (2-phenylchromen-4-one) backbone by conjugate ring closure. These and further modifications yield a variety of structural forms including chalcones, flavanones, dihyroflavonols, and flavans, anthocyanins, flavones and flavonols, and isoflavonoids.

Flavonoid biosynthesis, naringenin => pelargonidin (module M00138, partly present)
Step 1: Naringenin => Dihydrokaempferol. Naringenin + 2-Oxoglutarate + Oxygen <=> Dihydrokaempferol + Succinate + CO2 (R02444, EC 1.14.11.9). Catalysed by naringenin 3-dioxygenase: 122072758, 122073762, 122073763, 122084606.
Step 2: Dihydrokaempferol => cis-3,4-Leucopelargonidin. cis-3,4-Leucopelargonidin + NADP+ <=> Dihydrokaempferol + NADPH + H+ (R03123, EC 1.1.1.219). Catalysed by bifunctional dihydroflavonol 4-reductase/flavanone 4-reductase: 122070773, 122070775, 122075392, 122076687, 122086119, 122086459, 122094122.
Step 3: cis-3,4-Leucopelargonidin => Pelargonidin. Reaction R04276. No gene is listed for this step.

Flavanone biosynthesis, p-coumaroyl-CoA => liquiritigenin (module M00940, partly present)
Step 1: p-Coumaroyl-CoA => Isoliquiritigenin. p-Coumaroyl-CoA + 3 Malonyl-CoA + NADPH + H+ <=> Isoliquiritigenin + 4 CoA + 3 CO2 + NADP+ + H2O (R06568, EC 2.3.1.170). Catalysed by chalcone synthase: 122061185, 122061186, 122061735, 122065145, 122065149, 122065150, 122065151, 122066318, 122066378, 122066379, 122066380, 122068017, 122068042, 122070444, 122070445, 122071007, 122072606, 122075718, 122076004, 122077908, 122078755, 122078756, 122084243, 122088324, 122090001, 122090911, 122090912, 122090913, 122090914, 122091369, 122091370, 122091808, 122091809, 122091810, 122091811, 122091812, 122091935, 122092207.
Step 2: Isoliquiritigenin <=> Liquiritigenin (R06556, EC 5.5.1.6). Catalysed by chalcone isomerase: 122057215, 122080712.

Further reactions
Naringenin => Eriodictyol. Naringenin + [Reduced NADPH---hemoprotein reductase] + Oxygen <=> Eriodictyol + [Oxidized NADPH---hemoprotein reductase] + H2O (R02442, EC 1.14.14.81, 1.14.14.82). Catalysed by flavonoid 3'-monooxygenase: 122075299; flavonoid 3',5'-hydroxylase: 122063430, 122071590, 122083715.
Luteolin => Tricetin. Luteolin + [Reduced NADPH---hemoprotein reductase] + Oxygen <=> Tricetin + [Oxidized NADPH---hemoprotein reductase] + H2O (R10260, EC 1.14.14.81). Catalysed by flavonoid 3',5'-hydroxylase: 122063430, 122071590, 122083715.
Eriodictyol => Taxifolin. Eriodictyol + 2-Oxoglutarate + Oxygen <=> Taxifolin + Succinate + CO2 (R03640, EC 1.14.11.9). Catalysed by naringenin 3-dioxygenase: 122072758, 122073762, 122073763, 122084606.
Taxifolin => Quercetin. Taxifolin + 2-Oxoglutarate + Oxygen <=> Quercetin + Succinate + CO2 + H2O (R02160, EC 1.14.20.6). Catalysed by flavonol synthase: 122068147, 122072145, 122075321, 122076036, 122076177.
Quercetin => Myricetin. Quercetin + [Reduced NADPH---hemoprotein reductase] + Oxygen <=> Myricetin + [Oxidized NADPH---hemoprotein reductase] + H2O (R10258, EC 1.14.14.81). Catalysed by flavonoid 3',5'-hydroxylase: 122063430, 122071590, 122083715.
Taxifolin => Leucocyanidin. Leucocyanidin + NADP+ <=> Taxifolin + NADPH + H+ (R03636, EC 1.1.1.219). Catalysed by bifunctional dihydroflavonol 4-reductase/flavanone 4-reductase: 122070773, 122070775, 122075392, 122076687, 122086119, 122086459, 122094122.
Cyanidin => (-)-Epicatechin. (-)-Epicatechin + 2 NADP+ <=> Cyanidin + 2 NADPH + H+ (R06542, EC 1.3.1.77). Catalysed by anthocyanidin reductase: 122062392, 122091471.
Taxifolin => Dihydromyricetin. Taxifolin + [Reduced NADPH---hemoprotein reductase] + Oxygen <=> Dihydromyricetin + [Oxidized NADPH---hemoprotein reductase] + H2O (R03639, EC 1.14.14.81). Catalysed by flavonoid 3',5'-hydroxylase: 122063430, 122071590, 122083715.
Dihydromyricetin => Leucodelphinidin. Leucodelphinidin + NADP+ <=> Dihydromyricetin + NADPH + H+ (R05038, EC 1.1.1.219). Catalysed by bifunctional dihydroflavonol 4-reductase/flavanone 4-reductase: 122070773, 122070775, 122075392, 122076687, 122086119, 122086459, 122094122.
Delphinidin => (-)-Epigallocatechin. (-)-Epigallocatechin + 2 NADP+ <=> Delphinidin + 2 NADPH + H+ (R06543, EC 1.3.1.77). Catalysed by anthocyanidin reductase: 122062392, 122091471.
Leucodelphinidin => (+)-Gallocatechin. Leucodelphinidin + NADPH + H+ <=> (+)-Gallocatechin + NADP+ + H2O (R06533, EC 1.17.1.3). Catalysed by leucoanthocyanidin reductase: 122080354, 122084111.
Dihydromyricetin => Myricetin. Dihydromyricetin + 2-Oxoglutarate + Oxygen <=> Myricetin + Succinate + CO2 + H2O (R06539, EC 1.14.20.6). Catalysed by flavonol synthase: 122068147, 122072145, 122075321, 122076036, 122076177.
Leucocyanidin => (+)-Catechin. Leucocyanidin + NADPH + H+ <=> (+)-Catechin + NADP+ + H2O (R06532, EC 1.17.1.3). Catalysed by leucoanthocyanidin reductase: 122080354, 122084111.
Eriodictyol => Luteoforol. Luteoforol + NADP+ <=> Eriodictyol + NADPH + H+ (R04901, EC 1.1.1.234). Catalysed by bifunctional dihydroflavonol 4-reductase/flavanone 4-reductase: 122070773, 122070775, 122075392, 122076687, 122086119, 122086459, 122094122.
Eriodictyol => Pentahydroxyflavanone. Eriodictyol + [Reduced NADPH---hemoprotein reductase] + Oxygen <=> Pentahydroxyflavanone + [Oxidized NADPH---hemoprotein reductase] + H2O (R04902, EC 1.14.14.81). Catalysed by flavonoid 3',5'-hydroxylase: 122063430, 122071590, 122083715.
Pentahydroxyflavanone => Dihydromyricetin. Pentahydroxyflavanone + 2-Oxoglutarate + Oxygen <=> Dihydromyricetin + Succinate + CO2 (R05039, EC 1.14.11.9). Catalysed by naringenin 3-dioxygenase: 122072758, 122073762, 122073763, 122084606.
Apigenin => Luteolin. Apigenin + [Reduced NADPH---hemoprotein reductase] + Oxygen <=> Luteolin + [Oxidized NADPH---hemoprotein reductase] + H2O (R06537, EC 1.14.14.81, 1.14.14.82). Catalysed by flavonoid 3'-monooxygenase: 122075299; flavonoid 3',5'-hydroxylase: 122063430, 122071590, 122083715.
Naringenin => Apiforol. Naringenin + NADPH + H+ <=> Apiforol + NADP+ (R06610, EC 1.1.1.234). Catalysed by bifunctional dihydroflavonol 4-reductase/flavanone 4-reductase: 122070773, 122070775, 122075392, 122076687, 122086119, 122086459, 122094122.
Dihydrokaempferol => Taxifolin. Dihydrokaempferol + [Reduced NADPH---hemoprotein reductase] + Oxygen <=> Taxifolin + [Oxidized NADPH---hemoprotein reductase] + H2O (R03124, EC 1.14.14.81, 1.14.14.82). Catalysed by flavonoid 3'-monooxygenase: 122075299; flavonoid 3',5'-hydroxylase: 122063430, 122071590, 122083715.
Dihydrokaempferol => Kaempferol. Dihydrokaempferol + 2-Oxoglutarate + Oxygen <=> Kaempferol + Succinate + CO2 + H2O (R03126, EC 1.14.20.6). Catalysed by flavonol synthase: 122068147, 122072145, 122075321, 122076036, 122076177.
Kaempferol => Quercetin. Kaempferol + [Reduced NADPH---hemoprotein reductase] + Oxygen <=> Quercetin + [Oxidized NADPH---hemoprotein reductase] + H2O (R06538, EC 1.14.14.81, 1.14.14.82). Catalysed by flavonoid 3'-monooxygenase: 122075299; flavonoid 3',5'-hydroxylase: 122063430, 122071590, 122083715.
cis-3,4-Leucopelargonidin => Afzelechin. cis-3,4-Leucopelargonidin + NADPH + H+ <=> Afzelechin + NADP+ + H2O (R06615, EC 1.17.1.3). Catalysed by leucoanthocyanidin reductase: 122080354, 122084111.
Pelargonidin => (-)-Epiafzelechin. (-)-Epiafzelechin + 2 NADP+ <=> Pelargonidin + 2 NADPH + H+ (R06541, EC 1.3.1.77). Catalysed by anthocyanidin reductase: 122062392, 122091471.
p-Coumaroyl-CoA => Naringenin chalcone. p-Coumaroyl-CoA + 3 Malonyl-CoA <=> Naringenin chalcone + 4 CoA + 3 CO2 (R01613, EC 2.3.1.74). Catalysed by chalcone synthase: 122061185, 122061186, 122061735, 122065145, 122065149, 122065150, 122065151, 122066318, 122066378, 122066379, 122066380, 122068017, 122068042, 122070444, 122070445, 122071007, 122072606, 122075718, 122076004, 122077908, 122078755, 122078756, 122084243, 122088324, 122090001, 122090911, 122090912, 122090913, 122090914, 122091369, 122091370, 122091808, 122091809, 122091810, 122091811, 122091812, 122091935, 122092207.
Naringenin chalcone => Naringenin. Naringenin <=> Naringenin chalcone (R02446, EC 5.5.1.6). Catalysed by chalcone isomerase: 122057215, 122080712.
p-Coumaroyl-CoA => 4-Coumaroylshikimate. p-Coumaroyl-CoA + Shikimate <=> CoA + 4-Coumaroylshikimate (R02416, EC 2.3.1.133). Catalysed by shikimate O-hydroxycinnamoyltransferase: 122063431, 122068946, 122075440, 122076522, 122080841, 122083628, 122084369, 122085256, 122094758.
4-Coumaroylshikimate => 5-O-Caffeoylshikimic acid. 4-Coumaroylshikimate + [Reduced NADPH---hemoprotein reductase] + Oxygen <=> 5-O-Caffeoylshikimic acid + [Oxidized NADPH---hemoprotein reductase] + H2O (R06582, EC 1.14.14.96). Catalysed by 5-O-(4-coumaroyl)-D-quinate 3'-monooxygenase: 122063491, 122063496, 122068462, 122069164, 122088749.
5-O-Caffeoylshikimic acid => Caffeoyl-CoA. 5-O-Caffeoylshikimic acid + CoA <=> Caffeoyl-CoA + Shikimate (R07433, EC 2.3.1.133). Catalysed by shikimate O-hydroxycinnamoyltransferase: 122063431, 122068946, 122075440, 122076522, 122080841, 122083628, 122084369, 122085256, 122094758.
Caffeoyl-CoA => Feruloyl-CoA. S-Adenosyl-L-methionine + Caffeoyl-CoA <=> S-Adenosyl-L-homocysteine + Feruloyl-CoA (R01942, EC 2.1.1.104). Catalysed by caffeoyl-CoA O-methyltransferase: 122062536, 122064376, 122074662, 122075864, 122088438, 122088785, 122089840.
Feruloyl-CoA => Homoeriodictyol chalcone. Feruloyl-CoA + 3 Malonyl-CoA <=> Homoeriodictyol chalcone + 4 CoA + 3 CO2 (R07989, EC 2.3.1.74). Catalysed by chalcone synthase: 122061185, 122061186, 122061735, 122065145, 122065149, 122065150, 122065151, 122066318, 122066378, 122066379, 122066380, 122068017, 122068042, 122070444, 122070445, 122071007, 122072606, 122075718, 122076004, 122077908, 122078755, 122078756, 122084243, 122088324, 122090001, 122090911, 122090912, 122090913, 122090914, 122091369, 122091370, 122091808, 122091809, 122091810, 122091811, 122091812, 122091935, 122092207.
Caffeoyl-CoA => Eriodictyol chalcone. Caffeoyl-CoA + 3 Malonyl-CoA <=> Eriodictyol chalcone + 4 CoA + 3 CO2 (R07988, EC 2.3.1.74). Catalysed by chalcone synthase: 122061185, 122061186, 122061735, 122065145, 122065149, 122065150, 122065151, 122066318, 122066378, 122066379, 122066380, 122068017, 122068042, 122070444, 122070445, 122071007, 122072606, 122075718, 122076004, 122077908, 122078755, 122078756, 122084243, 122088324, 122090001, 122090911, 122090912, 122090913, 122090914, 122091369, 122091370, 122091808, 122091809, 122091810, 122091811, 122091812, 122091935, 122092207.
p-Coumaroyl-CoA => p-Coumaroyl quinic acid. p-Coumaroyl-CoA + Quinate <=> CoA + p-Coumaroyl quinic acid (R07432, EC 2.3.1.133). Catalysed by shikimate O-hydroxycinnamoyltransferase: 122063431, 122068946, 122075440, 122076522, 122080841, 122083628, 122084369, 122085256, 122094758.
p-Coumaroyl quinic acid => Chlorogenate. p-Coumaroyl quinic acid + [Reduced NADPH---hemoprotein reductase] + Oxygen <=> Chlorogenate + [Oxidized NADPH---hemoprotein reductase] + H2O (R04342, EC 1.14.14.96). Catalysed by 5-O-(4-coumaroyl)-D-quinate 3'-monooxygenase: 122063491, 122063496, 122068462, 122069164, 122088749.
Chlorogenate => Caffeoyl-CoA. Caffeoyl-CoA + Quinate <=> CoA + Chlorogenate (R01945, EC 2.3.1.133). Catalysed by shikimate O-hydroxycinnamoyltransferase: 122063431, 122068946, 122075440, 122076522, 122080841, 122083628, 122084369, 122085256, 122094758.
Dihydro-4-coumaroyl-CoA => Phloretin. Dihydro-4-coumaroyl-CoA + 3 Malonyl-CoA <=> Phloretin + 4 CoA + 3 CO2 (R12117, EC 2.3.1.74). Catalysed by chalcone synthase: 122061185, 122061186, 122061735, 122065145, 122065149, 122065150, 122065151, 122066318, 122066378, 122066379, 122066380, 122068017, 122068042, 122070444, 122070445, 122071007, 122072606, 122075718, 122076004, 122077908, 122078755, 122078756, 122084243, 122088324, 122090001, 122090911, 122090912, 122090913, 122090914, 122091369, 122091370, 122091808, 122091809, 122091810, 122091811, 122091812, 122091935, 122092207.
Phloretin => Phlorizin. UDP-glucose + Phloretin <=> UDP + Phlorizin (R12088, EC 2.4.1.357). Catalysed by phlorizin synthase: 122068851, 122070114, 122076358, 122078877, 122083533, 122086353.
Butein <=> Butin (R07995, EC 5.5.1.6). Catalysed by chalcone isomerase: 122057215, 122080712.
Butin => Fustin. Butin + 2-Oxoglutarate + Oxygen <=> Fustin + Succinate + CO2 (R07997, EC 1.14.11.9). Catalysed by naringenin 3-dioxygenase: 122072758, 122073762, 122073763, 122084606.
Fustin => Fisetinidol-4beta-ol. Fisetinidol-4beta-ol + NADP+ <=> Fustin + NADPH + H+ (R07999, EC 1.1.1.219). Catalysed by bifunctional dihydroflavonol 4-reductase/flavanone 4-reductase: 122070773, 122070775, 122075392, 122076687, 122086119, 122086459, 122094122.
Liquiritigenin => Garbanzol. Liquiritigenin + 2-Oxoglutarate + Oxygen <=> Garbanzol + Succinate + CO2 (R07996, EC 1.14.11.9). Catalysed by naringenin 3-dioxygenase: 122072758, 122073762, 122073763, 122084606.
Garbanzol => 5-Deoxyleucopelargonidin. 5-Deoxyleucopelargonidin + NADP+ <=> Garbanzol + NADPH + H+ (R07998, EC 1.1.1.219). Catalysed by bifunctional dihydroflavonol 4-reductase/flavanone 4-reductase: 122070773, 122070775, 122075392, 122076687, 122086119, 122086459, 122094122.
Garbanzol => Fustin. Garbanzol + [Reduced NADPH---hemoprotein reductase] + Oxygen <=> Fustin + [Oxidized NADPH---hemoprotein reductase] + H2O (R08032, EC 1.14.14.82). Catalysed by flavonoid 3'-monooxygenase: 122075299.
Liquiritigenin => Butin. Liquiritigenin + [Reduced NADPH---hemoprotein reductase] + Oxygen <=> Butin + [Oxidized NADPH---hemoprotein reductase] + H2O (R08002, EC 1.14.14.82). Catalysed by flavonoid 3'-monooxygenase: 122075299.
Cinnamoyl-CoA => Pinocembrin chalcone. Cinnamoyl-CoA + 3 Malonyl-CoA <=> Pinocembrin chalcone + 4 CoA + 3 CO2 (R07987, EC 2.3.1.74). Catalysed by chalcone synthase: 122061185, 122061186, 122061735, 122065145, 122065149, 122065150, 122065151, 122066318, 122066378, 122066379, 122066380, 122068017, 122068042, 122070444, 122070445, 122071007, 122072606, 122075718, 122076004, 122077908, 122078755, 122078756, 122084243, 122088324, 122090001, 122090911, 122090912, 122090913, 122090914, 122091369, 122091370, 122091808, 122091809, 122091810, 122091811, 122091812, 122091935, 122092207.
Pinocembrin chalcone <=> Pinocembrin (R07990, EC 5.5.1.6). Catalysed by chalcone isomerase: 122057215, 122080712.
Pinocembrin => Pinobanksin. Pinocembrin + 2-Oxoglutarate + Oxygen <=> Pinobanksin + Succinate + CO2 (R07993, EC 1.14.11.9). Catalysed by naringenin 3-dioxygenase: 122072758, 122073762, 122073763, 122084606.
Pinobanksin => Galangin. Pinobanksin + 2-Oxoglutarate + Oxygen <=> Galangin + Succinate + CO2 + H2O (R08082, EC 1.14.20.6). Catalysed by flavonol synthase: 122068147, 122072145, 122075321, 122076036, 122076177.
Cinnamoyl-CoA => p-Coumaroyl-CoA. Cinnamoyl-CoA + [Reduced NADPH---hemoprotein reductase] + Oxygen <=> p-Coumaroyl-CoA + [Oxidized NADPH---hemoprotein reductase] + H2O (R08815, EC 1.14.14.91). Catalysed by trans-cinnamate 4-monooxygenase: 122069001, 122079373.

Modules complete in this genome
Flavanone biosynthesis, phenylalanine => naringenin (M00137)
